A KEGG organism pathway
Organism: Xanthomonas perforans (Prokaryotes > Bacteria > other Gammaproteobacteria > Xanthomonas)
The steps and any description are KEGG's general ones. This genome's genes are matched to them by orthology.

Interactions and regulation (reference wiring, genes placed by orthology)
- Sulfate/Thiosulfate is linked to the complex of BJD13_11665 [cysA] + BJD13_11670 [cysW] + BJD13_11675 [cysU] (relation type not given).
- Orthophosphate is linked to the complex of BJD13_08745 [pstB] + BJD13_08740 [pstA] + BJD13_08735 [pstC] + BJD13_08725 [pstS]/BJD13_08730 [pstS] (relation type not given).
- Lipopolysaccharide is linked to the complex of BJD13_21140 [wzt] + BJD13_21135 [wzm] (relation type not given).
- Alkanesulfonate is linked to the complex of BJD13_12570 [ssuB] + BJD13_12575 [ssuC] + BJD13_12565 [ssuA] (relation type not given).
- Sodium cation is linked to the complex of BJD13_18790 [natA] + BJD13_18795 [natB] (relation type not given).
- Fe3+ is linked to BJD13_21735 [afuA] (relation type not given).
- Molybdate is linked to the complex of BJD13_22345 [modC] + BJD13_22350 [modB] + BJD13_21770 [modA]/BJD13_22355 [modA] (relation type not given).
- Lipoprotein is linked to the complex of BJD13_05355 [lolD] + BJD13_05350 [lolC_E_F] (relation type not given).
- Putrescine is linked to the complex of BJD13_04170 [potI] + potG + BJD13_04135 [potF] + BJD13_04165 [potH] (relation type not given).
- Lipopolysaccharide is linked to the complex of BJD13_01785 [lptB] + BJD13_21365 [lptG] + BJD13_21360 [lptF] (relation type not given).
- Heme is linked to the complex of BJD13_04790 [ccmA] + BJD13_04785 [ccmB] + BJD13_04780 [ccmC]/BJD13_08220 [ccmC] (relation type not given).
- Maltose/Maltodextrin is linked to ugpC (relation type not given).
- Betaine/Choline/L-Proline is linked to the complex of BJD13_16160 [opuA] + BJD13_16155 [opuC] (relation type not given).
- Galactose oligosaccharide/Cyclomaltodextrin/Maltodextrin is linked to ugpC (relation type not given).
- Melibiose/Raffinose/Isomaltotriose is linked to ugpC (relation type not given).
- Mannitol/D-Sorbitol is linked to ugpC (relation type not given).
- D-Methionine is linked to the complex of BJD13_20810 [metN] + BJD13_20815 [metI] + BJD13_20820 [metQ] (relation type not given).
- Sucrose/Maltose/alpha,alpha-Trehalose is linked to ugpC (relation type not given).
- Cellobiose is linked to ugpC (relation type not given).
- alpha-1,5-L-Arabinobiose/alpha-1,5-L-Arabinotriose/alpha-1,5-L-Arabinotetraose is linked to ugpC (relation type not given).
- Chitobiose is linked to ugpC (relation type not given).
- Phospholipid is linked to the complex of BJD13_21275 [mlaF]/BJD13_17175 [mlaF] + BJD13_21280 [mlaE]/BJD13_17170 [mlaE] + BJD13_17160 [mlaC] + BJD13_21270 [mlaD]/BJD13_17165 [mlaD] + BJD13_17155 [mlaB] (relation type not given).
- D-Glucose/D-Mannose is linked to ugpC (relation type not given).

Genes
- BJD13_11680: sulfate transporter subunit [K23163]
- BJD13_11675: sulfate ABC transporter permease subunit CysT [K02046]
- BJD13_11670: sulfate ABC transporter permease subunit CysW [K02047]
- BJD13_11665: sulfate ABC transporter ATP-binding protein [K02045; EC 7.3.2.3]
- BJD13_12565: nitrate ABC transporter substrate-binding protein [K15553]
- BJD13_12575: ABC transporter permease [K15554]
- BJD13_12570: sulfonate ABC transporter ATP-binding protein [K15555; EC 7.6.2.14]
- BJD13_21770: molybdenum ABC transporter substrate-binding protein [K02020]
- BJD13_22355: molybdate ABC transporter substrate-binding protein [K02020]
- BJD13_22350: molybdate ABC transporter permease [K02018]
- BJD13_22345: molybdenum ABC transporter ATP-binding protein [K02017; EC 7.3.2.5]
- BJD13_21735: ABC transporter substrate-binding protein [K02012]
- BJD13_04135: spermidine/putrescine ABC transporter substrate-binding protein PotF [K11073]
- BJD13_04170: putrescine ABC transporter permease PotI [K11074]
- BJD13_04165: putrescine ABC transporter permease PotH [K11075]
- potG (BJD13_04155): ABC transporter ATP-binding protein [K11076; EC 7.6.2.16]
- BJD13_16155: amino acid ABC transporter permease [K05845]
- BJD13_16160: ABC transporter ATP-binding protein [K05847; EC 7.6.2.9]
- ugpC (BJD13_05300): sn-glycerol-3-phosphate ABC transporter ATP-binding protein UgpC [K10112; EC 7.5.2.-]
- BJD13_17160: organic solvent ABC transporter [K07323]
- BJD13_21270: ABC transporter substrate-binding protein [K02067]
- BJD13_17165: outer membrane lipid asymmetry maintenance protein MlaD [K02067]
- BJD13_21280: ABC transporter permease [K02066]
- BJD13_17170: ABC transporter permease [K02066]
- BJD13_17155: anti-sigma B factor antagonist [K07122]
- BJD13_21275: ABC transporter ATP-binding protein [K02065]
- BJD13_17175: ABC transporter ATP-binding protein [K02065]
- BJD13_08725: phosphate ABC transporter substrate-binding protein PstS [K02040]
- BJD13_08730: phosphate ABC transporter substrate-binding protein PstS [K02040]
- BJD13_08735: phosphate ABC transporter permease subunit PstC [K02037]
- BJD13_08740: phosphate ABC transporter, permease protein PstA [K02038]
- BJD13_08745: phosphate ABC transporter ATP-binding protein [K02036; EC 7.3.2.1]
- BJD13_20820: methionine ABC transporter substrate-binding protein [K02073]
- BJD13_20815: metal ABC transporter permease [K02072]
- BJD13_20810: methionine ABC transporter ATP-binding protein [K02071]
- BJD13_21135: sugar ABC transporter permease [K09690]
- BJD13_21140: sugar ABC transporter ATP-binding protein [K09691; EC 7.5.2.14]
- BJD13_18795: sodium ABC transporter permease [K09696]
- BJD13_18790: ABC transporter ATP-binding protein [K09697; EC 7.2.2.4]
- BJD13_05350: ABC transporter permease [K09808]
- BJD13_05355: lipoprotein releasing system, ATP-binding protein [K09810; EC 7.6.2.-]
- BJD13_04775: heme exporter protein CcmD [K02196]
- BJD13_08225: heme exporter protein CcmD [K02196]
- BJD13_04780: heme ABC transporter permease [K02195]
- BJD13_08220: heme ABC transporter permease [K02195]
- BJD13_04785: heme exporter protein CcmB [K02194]
- BJD13_04790: heme ABC exporter, ATP-binding protein CcmA [K02193; EC 7.6.2.5]
- BJD13_21360: LPS export ABC transporter permease LptF [K07091]
- BJD13_21365: LPS export ABC transporter permease LptG [K11720]
- BJD13_01785: LPS export ABC transporter ATP-binding protein [K06861; EC 7.5.2.5]
- BJD13_19790: cell division protein FtsX [K09811]
- BJD13_19785: cell division ATP-binding protein FtsE [K09812]
- BJD13_05380: lipid A export permease/ATP-binding protein MsbA [K11085; EC 7.5.2.6]
- BJD13_10595: ABC transporter ATP-binding protein [K13409]
- BJD13_07375: ABC transporter [K13409]
- BJD13_02635: multidrug ABC transporter ATP-binding protein [K18893]
- BJD13_04735: thiol reductant ABC exporter subunit CydC [K16012]
- BJD13_04730: thiol reductant ABC exporter subunit CydD [K16013]

This pathway is ABC transporters - Xanthomonas perforans.
KEGG pathway xpe02010
Class: Environmental Information Processing > Membrane transport

The ATP-binding cassette (ABC) transporters form one of the largest known protein families, and are widespread in bacteria, archaea, and eukaryotes. They couple ATP hydrolysis to active transport of a wide variety of substrates such as ions, sugars, lipids, sterols, peptides, proteins, and drugs. The structure of a prokaryotic ABC transporter usually consists of three components; typically two integral membrane proteins each having six transmembrane segments, two peripheral proteins that bind and hydrolyze ATP, and a periplasmic (or lipoprotein) substrate-binding protein. Many of the genes for the three components form operons as in fact observed in many bacterial and archaeal genomes. On the other hand, in a typical eukaryotic ABC transporter, the membrane spanning protein and the ATP-binding protein are fused, forming a multi-domain protein with the membrane-spanning domain (MSD) and the nucleotide-binding domain (NBD).
